Hydrogen sulfide biosynthesis in Edaphobacter aggregans

Class: Sulfur metabolism. Proteins placed by automatic annotation (unreviewed entries).

Sub-pathway: sulfite from sulfate
Step 1 of 3: sulfate adenylyltransferase (EC 2.7.7.4). Genes: cysN (EDE15_1278, A0A3R9P8C4)
  sulfate + ATP + H(+) = adenosine 5'-phosphosulfate + diphosphate [RHEA:18133]
